Organism: Solanum tuberosum
Source: MapMan bin assignment (Mercator4 v7, UniTato)

Genes assigned to this bin (2):
- Soltu.DM.05G026460
- Soltu.DM.04G021110

MapMan bin: 8 > 1 > 1 > 7
Identifier: 8.1.1.7
Parent bin: Secondary metabolism > terpenoid biosynthesis > mevalonate (MVA) pathway
